MapMan bin: Vesicle trafficking > exocytic trafficking > Exocyst complex > component EXO70
Species: Selaginella moellendorffii
Database: MapMan bin assignment (PLAZA 5.0)
Identifier: 22.5.1.1
Parent bin: Vesicle trafficking > exocytic trafficking > Exocyst complex

Genes assigned to this bin (4):
- SMO116G0193
- SMO146G0294
- SMO197G0104
- SMO367G1291
